Glycerolipid metabolism in Bacillus novalis FJAT 14227
Subsystem of EMBL GEMs Bacillus novalis FJAT 14227, a genome-scale metabolic model of Bacillus novalis FJAT 14227. It holds 3 reactions and 4 genes.
The model file names no subsystems; reactions are grouped by the subsystem or pathway that their identifiers have in BiGG, VMH, KEGG or MetaCyc, so a group may be only a fragment of its pathway.

1. Alcohol dehydrogenase  glycerol  NADP, EC 1.1.1.72
   D-Glyceraldehyde + H+ + NADPH → Glycerol + NADP+  (cytosol)
   Genes: WP_066089516.1 or WP_066095412.1

2. Dihydroxyacetone kinase, EC 2.7.1.29
   ATP + Dihydroxyacetone → ADP + Dihydroxyacetone phosphate + H+  (cytosol)
   Genes: WP_066083969.1

3. D-Glyceraldehyde dehydrogenase, EC 1.2.1.3
   D-Glyceraldehyde + H2O + NAD+ → (R)-Glycerate + 2 H+ + NADH  (cytosol)
   Genes: WP_066092766.1